MapMan bin: Protein modification > phosphorylation > protein serine/threonine phosphatase superfamily > PPP Fe-Zn-dependent phosphatase families > PP4-class phosphatase complex > catalytic component PP4c
Species: Zea mays
Database: MapMan bin assignment (PLAZA 5.0)
Identifier: 18.4.25.1.3.1
Parent bin: Protein modification > phosphorylation > protein serine/threonine phosphatase superfamily > PPP Fe-Zn-dependent phosphatase families > PP4-class phosphatase complex

Genes assigned to this bin (1):
- LOC100384804 (uncharacterized LOC100384804)
